Pyrimidine metabolism in Deinococcus frigens DSM 12807
Subsystem of EMBL GEMs Deinococcus frigens DSM 12807, a genome-scale metabolic model of Deinococcus frigens DSM 12807. It holds 5 reactions and 4 genes.
The model file names no subsystems; reactions are grouped by the subsystem or pathway that their identifiers have in BiGG, VMH, KEGG or MetaCyc, so a group may be only a fragment of its pathway.

1. DCTP deaminase (DCTPD2), EC 3.5.4.13
   CTP + H+ + H2O -> Ammonium + UTP  (cytosol)
   Genes: WP_029477928.1

2. Pyrimidine-nucleoside phosphorylase (cytosine) (PYNP1), EC 2.4.2.2
   Cytosine + Alpha-D-Ribose 1-phosphate -> Cytidine + Phosphate  (cytosol)
   Genes: WP_029477392.1

3. ITP:cytidine 5'-phosphotransferase (ITCY), EC 2.7.1.48
   Cytidine + ITP -> CMP + H+ + IDP  (cytosol)
   Genes: WP_029478007.1

4. Pyruvate kinase(5) (PYK5), EC 2.7.1.40
   H+ + IDP + Phosphoenolpyruvate -> ITP + Pyruvate  (cytosol)
   Genes: WP_029477223.1

5. Uridine kinase (ITP:Uridine) (URIK3), EC 2.7.1.48
   ITP + Uridine -> H+ + IDP + UMP  (cytosol)
   Genes: WP_029478007.1